# Coenzyme metabolism > tetrapyrrol biosynthesis > 5-aminolevulinic acid formation

Organism: Gossypium hirsutum
Source: MapMan bin assignment (PLAZA 5.0)

Coenzyme metabolism > tetrapyrrol biosynthesis > 5-aminolevulinic acid formation > glutamyl-tRNA synthetase (GluRS) (2):
Gohir.A01G011600, Gohir.D01G012800

Coenzyme metabolism > tetrapyrrol biosynthesis > 5-aminolevulinic acid formation > glutamyl-tRNA reductase (4):
- Gohir.D01G113000
- Gohir.A05G215700
- Gohir.D05G218800
- Gohir.A01G125400

Coenzyme metabolism > tetrapyrrol biosynthesis > 5-aminolevulinic acid formation > glutamyl-tRNA reductase regulation (8):
Gohir.D06G201700, Gohir.D07G090325, Gohir.A05G138800, Gohir.D08G096333, Gohir.A05G114100, Gohir.D05G114500, Gohir.D05G141000, Gohir.A06G193900

Coenzyme metabolism > tetrapyrrol biosynthesis > 5-aminolevulinic acid formation > glutamate-1-semialdehyde-2,1-aminomutase (6):
Gohir.A07G048500, Gohir.A03G053920, Gohir.D03G112900, Gohir.A03G054100, Gohir.D03G112950, Gohir.D07G052800

Identifier: 7.12.1
Parent bin: Coenzyme metabolism > tetrapyrrol biosynthesis
Child terms with annotated genes: Coenzyme metabolism > tetrapyrrol biosynthesis > 5-aminolevulinic acid formation > glutamyl-tRNA synthetase (GluRS) (2); Coenzyme metabolism > tetrapyrrol biosynthesis > 5-aminolevulinic acid formation > glutamyl-tRNA reductase (4); Coenzyme metabolism > tetrapyrrol biosynthesis > 5-aminolevulinic acid formation > glutamyl-tRNA reductase regulation (8); Coenzyme metabolism > tetrapyrrol biosynthesis > 5-aminolevulinic acid formation > glutamate-1-semialdehyde-2,1-aminomutase (6)
